(R)-mevalonate degradation in Leucobacter aridicollis

Class: Metabolic intermediate metabolism. Proteins placed by automatic annotation (unreviewed entries).

Sub-pathway: (S)-3-hydroxy-3-methylglutaryl-CoA from (R)-mevalonate
Step 1 of 1: hydroxymethylglutaryl-CoA reductase (EC 1.1.1.88). Genes: BJ960_000154 (A0A852QVJ9)
  (R)-mevalonate + 2 NAD(+) + CoA = (3S)-3-hydroxy-3-methylglutaryl-CoA + 2 NADH + 2 H(+) [RHEA:14833]
